Selenocysteinyl-tRNA(Sec) biosynthesis in Massilia polaris

Class: Aminoacyl-tRNA biosynthesis. Proteins placed by automatic annotation (unreviewed entries).

Sub-pathway: L-seryl-tRNA(Sec) from L-serine and tRNA(Sec)
Step 1 of 1: serine--tRNA ligase (EC 6.1.1.11). Genes: serS (HHL21_12000, A0A848HNQ1)
  tRNA(Sec) + L-serine + ATP = L-seryl-tRNA(Sec) + AMP + diphosphate + H(+) [RHEA:42580]
  tRNA(Ser) + L-serine + ATP = L-seryl-tRNA(Ser) + AMP + diphosphate + H(+) [RHEA:12292]
